MapMan bin: Cell division > meiotic recombination > DNA strand exchange > RAD51c-XRCC3 accessory DSB repair heterodimer > component RAD51C
Species: Marchantia polymorpha
Database: MapMan bin assignment (MapMan store resource 538)
Identifier: 13.3.4.3.1
Parent bin: Cell division > meiotic recombination > DNA strand exchange > RAD51c-XRCC3 accessory DSB repair heterodimer

Genes assigned to this bin (1):
- mapoly0114s0015
